Path2Models BMID000000140573: Chloroalkane and chloroalkene degradation
Organism: Coccidioides posadasii (strain C735)
5 reactions and 5 genes.
The model assigns no subsystems; reactions are grouped by the KEGG pathway of their KEGG reaction, so a group may be only a fragment of its pathway. Arrows are two-way because the pipeline did not curate directions.

reaction | equation | compartment | EC | gene rule | PMID
MNXR15972_i: trans-3-Chloro-2-propene-1-ol:NAD+ oxidoreductase | H(+) + NADH(2-) + trans-3-Chloroallyl aldehyde <-> 3-chloroprop-2-en-1-ol + NAD(+) | intracellular | 1.1.1.1 | CPC735_000030 or CPC735_026240 or CPC735_059600 | -
MNXR15973_i: cis-3-chloro-2-propene-1-ol:NAD+ oxidoreductase | H(+) + NADH(2-) + cis-3-Chloroallyl aldehyde <-> cis-3-chloroprop-2-en-1-ol + NAD(+) | intracellular | 1.1.1.1 | CPC735_000030 or CPC735_026240 or CPC735_059600 | -
MNXR16009_i: Chloroacetaldehyde:NAD+ oxidoreductase | 2 H(+) + NADH(2-) + chloroacetate <-> chloroacetaldehyde + H2O + NAD(+) | intracellular | 1.2.1.-, 1.2.1.3 | CPC735_022760 or CPC735_023850 | -
MNXR15975_i: R05237 | H2O + trans-3-Chloroallyl aldehyde <-> 2 H(+) + 3-chloroacrylate | intracellular | 1.2.1.3 | CPC735_022760 or CPC735_023850 | -
MNXR59811_i: R05238 | H2O + cis-3-Chloroallyl aldehyde <-> 2 H(+) + cis-3-Chloroacrylic acid | intracellular | 1.2.1.3 | CPC735_022760 or CPC735_023850 | -